CDP-diacylglycerol biosynthesis I in Scytosiphon promiscuus
Subsystem of 16bestgem Scytosiphon promiscuus MALE, a genome-scale metabolic model of Scytosiphon promiscuus. It holds 3 reactions and 32 genes.

reaction | equation | compartment | EC | gene rule | PMID
RXN-1381: stearoyl-glycerol-3-phosphate O-acyltransferase | an acyl-CoA + sn-glycerol 3-phosphate → a 2-lysophosphatidate + CoA | cytosol | - | (S_promiscuus_M_contig2_4827_1) or (S_promiscuus_M_contig46_13896_1) or (S_promiscuus_M_contig5_14899_1) or (S_promiscuus_M_contig50_15049_1) or (S_promiscuus_M_contig38_11526_1) | -
RXN-1623: 1-acyl-sn-glycero-3-phosphate acyltransferase | an acyl-CoA + a 2-lysophosphatidate → a phosphatidate + CoA | cytosol | - | (S_promiscuus_M_contig6_16383_1) or (S_promiscuus_M_contig35_11016_1 and S_promiscuus_M_contig35_11015_1 and S_promiscuus_M_contig13_2358_1) or (S_promiscuus_M_contig25_7236_1) or (S_promiscuus_M_contig26_7736_1 and S_promiscuus_M_contig43_13439_1) or (S_promiscuus_M_contig21_6018_1) or (S_promiscuus_M_contig19_4383_1) or (S_promiscuus_M_contig19_4394_1) or (S_promiscuus_M_contig6_15977_1) or (S_promiscuus_M_contig26_7736_1) or (S_promiscuus_M_contig43_13439_1) or (S_promiscuus_M_contig17_3986_1) or (S_promiscuus_M_contig5_14544_1) or (S_promiscuus_M_contig16_3499_1) or (S_promiscuus_M_contig8_17866_1) or (S_promiscuus_M_contig3_9217_1) or (S_promiscuus_M_contig13_2385_1) or (S_promiscuus_M_contig14_2805_1) or (S_promiscuus_M_contig3_9509_1) | -
CDPDIGLYSYN-RXN: CDP diglyceride pyrophosphorylase | CTP + a phosphatidate + H+ → a CDP-diacylglycerol + diphosphate | cytosol | - | (S_promiscuus_M_contig6_16334_1) or (S_promiscuus_M_contig20_5791_1) or (S_promiscuus_M_contig77_17784_1) or (S_promiscuus_M_contig11_1518_1) or (S_promiscuus_M_contig36_11056_1) or (S_promiscuus_M_contig11_1641_1) or (S_promiscuus_M_contig4_12414_1) or (S_promiscuus_M_contig3_8926_1) | -